Aromatic amino acid biosynthesis in Minwuia IMCC3009

Genome GCF_029909415.1 (Alphaproteobacteria); 17 of 23 orthologous groups present.

- AroG2, 3-deoxy-D-arabino-heptulosonate 7-phosphate (DAHP) synthase (COG3200; EC 2.5.1.54): QGV55_RS13635 (WP_281016236.1, 461 aa)
- AroB, 3-dehydroquinate synthetase (COG0337; EC 4.2.3.4): QGV55_RS12350 (WP_281016482.1, 368 aa)
- AroQ, 3-dehydroquinate dehydratase (COG0757; EC 4.2.1.10): QGV55_RS11190 (WP_281019910.1, 153 aa)
- AroE, Shikimate 5-dehydrogenase (COG0169; EC 1.1.1.25): QGV55_RS13655 (WP_281016232.1, 290 aa), QGV55_RS18110 (WP_281019234.1, 284 aa)
- AroK, Shikimate kinase (COG0703; EC 2.7.1.71): QGV55_RS11740 (WP_281016623.1, 305 aa), QGV55_RS12345 (WP_281016483.1, 190 aa)
- AroA, 5-enolpyruvylshikimate-3-phosphate synthase (COG0128; EC 2.5.1.19): QGV55_RS11955 (WP_281016579.1, 441 aa)
- AroC, Chorismate synthase (COG0082; EC 4.2.3.5): QGV55_RS08665 (WP_281017221.1, 351 aa)
- PheA, Chorismate mutase (COG1605; EC 5.4.99.5): QGV55_RS08570 (WP_281017240.1, 289 aa)
- PheA2, Prephenate dehydratase (COG0077; EC 4.2.1.51): QGV55_RS13795 (WP_281016206.1, 283 aa)
- TyrA, Prephenate dehydrogenase (COG0287; EC 1.3.1.12): QGV55_RS08580 (WP_281023728.1, 314 aa)
- TrpE, Anthranilate/para-aminobenzoate synthases component I (COG0147): QGV55_RS13570 (WP_281016250.1, 507 aa)
- PabA, Anthranilate/para-aminobenzoate synthase component II (glutamine amidotransferase) (COG0512): QGV55_RS13580 (WP_281016247.1, 194 aa)
- TrpD, Anthranilate phosphoribosyltransferase glycosyltransferase domain (COG0547; EC 2.4.2.18): QGV55_RS13585 (WP_281016246.1, 345 aa)
- TrpF, Phosphoribosylanthranilate isomerase (COG0135; EC 5.3.1.24): QGV55_RS14775 (WP_281016017.1, 218 aa)
- TrpC, Indole-3-glycerol phosphate synthase (COG0134; EC 4.1.1.48): QGV55_RS13590 (WP_281016245.1, 277 aa)
- TrpA, Tryptophan synthase alpha chain (COG0159; EC 4.2.1.20): QGV55_RS14765 (WP_281016019.1, 269 aa)
- TrpB, Tryptophan synthase beta chain (COG0133; EC 4.2.1.20): QGV55_RS14770 (WP_281016018.1, 406 aa)
Not found in this genome: AroGA (COG2876), AroG1 (COG0722), AroD (COG0710), AroK2 (COG1685), AroH (COG4401), TrpB2 (COG1350)
